GMP biosynthesis via salvage pathway in Vibrio toranzoniae

Class: Purine metabolism. Proteins placed by automatic annotation (unreviewed entries).

Member: inosine kinase (EC 2.7.1.73). Genes: gsk (APQ14_07260, A0A109D8Y7), gsk (APQ14_18550, A0A120DHM9)
  guanosine + ATP = GMP + ADP + H(+) [RHEA:27710]
  inosine + ATP = IMP + ADP + H(+) [RHEA:21140]
